# Protein biosynthesis > ribosome biogenesis > small ribosomal subunit (SSU) > SSU proteome > component RPS20

Organism: Durio zibethinus
Source: MapMan bin assignment (PLAZA 5.0)

Genes assigned to this bin (3):
- Duzib068G0885
- Duzib205G1844
- Duzib084G0499

Identifier: 17.1.3.1.22
Parent bin: Protein biosynthesis > ribosome biogenesis > small ribosomal subunit (SSU) > SSU proteome
